Nitrogen metabolism - Chryseobacterium nepalense
KEGG pathway cnp00910
Organism: Chryseobacterium nepalense (Prokaryotes > Bacteria > Bacteroidota > Chryseobacterium)
Genes are placed on KEGG's reference pathway by orthology. The organism may not use every step.
Class: Metabolism > Energy metabolism

[Reactions]
* Ammonia => L-Glutamine. ATP + L-Glutamate + Ammonia <=> ADP + Orthophosphate + L-Glutamine (R00253, EC 6.3.1.2). Catalysed by glutamine synthetase: M0D58_12145.
* L-Glutamate <=> Ammonia. L-Glutamate + NADP+ + H2O <=> 2-Oxoglutarate + Ammonia + NADPH + H+ (R00248, EC 1.4.1.4). Catalysed by glutamate dehydrogenase (NADP+): gdhA (M0D58_10520).
* CO2 => HCO3-. HCO3- + H+ <=> CO2 + H2O (R10092, EC 4.2.1.1). Catalysed by carbonic anhydrase: M0D58_12635, M0D58_12650.
